Organism: Sorghum bicolor
Source: MapMan bin assignment (PLAZA 5.0)

Transacting siRNA pathway (7):
- Sobic.010G213100
- LOC8072152 (probable RNA-dependent RNA polymerase SHL2)
- LOC8076856 (SNF2 domain-containing protein CLASSY 4)
- LOC8075421 (probable RNA-dependent RNA polymerase SHL2)
- LOC8083723 (SNF2 domain-containing protein CLASSY 3)
- LOC8064459 (endoribonuclease Dicer homolog 4)
- LOC8058444 (probable RNA-dependent RNA polymerase SHL2)

MiRNA pathway (25):
- LOC110433938 (protein HESO1-like)
- LOC110434501 (60S ribosomal protein L24)
- LOC8055517 (double-stranded RNA-binding protein 8)
- LOC8056608 (protein argonaute 1B)
- LOC8058898 (protein HESO1)
- LOC8059652 (UTP:RNA uridylyltransferase 1)
- LOC8062421 (serrate RNA effector molecule)
- LOC8064156 (60S ribosomal protein L24)
- LOC8065288 (protein argonaute 1B)
- LOC8065556 (serrate RNA effector molecule)
- LOC8066449 (protein argonaute 1C)
- LOC8068263 (UTP:RNA uridylyltransferase 1)
- LOC8068490 (small RNA degrading nuclease 1)
- LOC8069236 (protein argonaute 1D)
- LOC8069576 (UTP:RNA uridylyltransferase 1)
- LOC8070780 (peptidyl-prolyl cis-trans isomerase CYP40)
- LOC8074632 (serrate RNA effector molecule)
- LOC8077972 (endoribonuclease Dicer homolog 1)
- LOC8078300 (G patch domain-containing protein TGH homolog)
- LOC8078906 (peptidyl-prolyl cis-trans isomerase CYP40)
- LOC8082240 (protein argonaute PNH1)
- LOC8083760 (FHA domain-containing protein DDL)
- LOC8086353 (protein HASTY 1)
- Sobic.001G477800
- Sobic.005G008600

MiRNA/siRNA methyltransferase (1):
- LOC8081159 (small RNA 2'-O-methyltransferase)

MapMan bin: RNA processing > mRNA silencing
Identifier: 16.9
Parent bin: RNA processing
Child terms with annotated genes: RNA processing > mRNA silencing > transacting siRNA pathway (7); RNA processing > mRNA silencing > miRNA pathway (25); RNA processing > mRNA silencing > miRNA/siRNA methyltransferase (HEN1) (1)
